Glycolysis in Odontophorus gujanensis

Class: Carbohydrate degradation. Proteins placed by automatic annotation (unreviewed entries).

Sub-pathway: D-glyceraldehyde 3-phosphate and glycerone phosphate from D-glucose
Step 1 of 4: hexokinase (EC 2.7.1.1); glucokinase (EC 2.7.1.2). Genes: Gck (ODOGUJ_R08630, A0A7K9YV24)
  D-glucose + ATP = D-glucose 6-phosphate + ADP + H(+) [RHEA:17825]
  a D-hexose + ATP = a D-hexose 6-phosphate + ADP + H(+) [RHEA:22740]
Step 1 of 4: hexokinase (EC 2.7.1.1); glucokinase (EC 2.7.1.2). Genes: Hk2_0 (ODOGUJ_R14774, A0A7K9Y5L2), Hk1_0 (ODOGUJ_R07353, A0A7K9YDD4), Hk1_1 (ODOGUJ_R07360, A0A7K9YJ19), Hk2_1 (ODOGUJ_R07199, A0A7K9YNX5)
  D-glucose + ATP = D-glucose 6-phosphate + ADP + H(+) [RHEA:17825]
  a D-hexose + ATP = a D-hexose 6-phosphate + ADP + H(+) [RHEA:22740]
  D-fructose + ATP = D-fructose 6-phosphate + ADP + H(+) [RHEA:16125]
Step 1 of 4: hexokinase (EC 2.7.1.1); glucokinase (EC 2.7.1.2); mannokinase (EC 2.7.1.7). Genes: Hk3 (ODOGUJ_R11088, A0A7K9Y9G2)
  D-glucose + ATP = D-glucose 6-phosphate + ADP + H(+) [RHEA:17825]
  a D-hexose + ATP = a D-hexose 6-phosphate + ADP + H(+) [RHEA:22740]
  D-fructose + ATP = D-fructose 6-phosphate + ADP + H(+) [RHEA:16125]
  D-mannose + ATP = D-mannose 6-phosphate + ADP + H(+) [RHEA:11028]
Step 2 of 4: glucose-6-phosphate isomerase (EC 5.3.1.9). Genes: Gpi (ODOGUJ_R02534, A0A7K9YJE4)
  alpha-D-glucose 6-phosphate = beta-D-fructose 6-phosphate [RHEA:11816]
Step 3 of 4: 6-phosphofructokinase (EC 2.7.1.11). Genes: Pfkl (ODOGUJ_R02158, A0A7K9YD01), Pfkp (ODOGUJ_R03681, A0A7K9YI19), Pfkm (ODOGUJ_R00783, A0A7K9YKT2)
  beta-D-fructose 6-phosphate + ATP = beta-D-fructose 1,6-bisphosphate + ADP + H(+) [RHEA:16109]
Step 4 of 4: fructose-bisphosphate aldolase (EC 4.1.2.13). Genes: Aldoc (ODOGUJ_R00731, A0A7K9Y543), Aldob (ODOGUJ_R14059, A0A7K9YW77)
  beta-D-fructose 1,6-bisphosphate = D-glyceraldehyde 3-phosphate + dihydroxyacetone phosphate [RHEA:14729]

Sub-pathway: D-glyceraldehyde 3-phosphate from glycerone phosphate
Step 1 of 1: triose-phosphate isomerase (EC 5.3.1.1); methylglyoxal synthase (EC 4.2.3.3). Genes: Tpi1 (ODOGUJ_R03102, A0A7K9Y6C4)
  D-glyceraldehyde 3-phosphate = dihydroxyacetone phosphate [RHEA:18585]
  dihydroxyacetone phosphate = methylglyoxal + phosphate [RHEA:17937]

Sub-pathway: pyruvate from D-glyceraldehyde 3-phosphate
Step 1 of 5: glyceraldehyde-3-phosphate dehydrogenase (phosphorylating) (EC 1.2.1.12); glyceraldehyde-3-phosphate dehydrogenase (NAD(P)(+)) (phosphorylating) (EC 1.2.1.59). Genes: Gapdh (ODOGUJ_R06106, A0A7K9YLQ8)
  D-glyceraldehyde 3-phosphate + phosphate + NAD(+) = (2R)-3-phospho-glyceroyl phosphate + NADH + H(+) [RHEA:10300]
  S-nitroso-L-cysteinyl-[GAPDH] + L-cysteinyl-[protein] = L-cysteinyl-[GAPDH] + S-nitroso-L-cysteinyl-[protein] [RHEA:66684]
Step 2 of 5: phosphoglycerate kinase (EC 2.7.2.3). Genes: Pgk (ODOGUJ_R07768, A0A7K9Z5P3)
  (2R)-3-phosphoglycerate + ATP = (2R)-3-phospho-glyceroyl phosphate + ADP [RHEA:14801]
Step 4 of 5: phosphopyruvate hydratase (EC 4.2.1.11). Genes: Eno1 (ODOGUJ_R10920, A0A7K9YB95), Eno4 (ODOGUJ_R00446, A0A7K9YYF9)
  (2R)-2-phosphoglycerate = phosphoenolpyruvate + H2O [RHEA:10164]
Step 5 of 5: pyruvate kinase (EC 2.7.1.40). Genes: Pkm (ODOGUJ_R02925, A0A7K9YMB3)
  pyruvate + ATP = phosphoenolpyruvate + ADP + H(+) [RHEA:18157]

Not placed at a step:
Other members. Genes: Eno2 (ODOGUJ_R03103, A0A7K9Y6C5)
